L-isoleucine biosynthesis in Pollutimonas subterranea

Class: Amino-acid biosynthesis. Proteins placed by automatic annotation (unreviewed entries).

Sub-pathway: 2-oxobutanoate from L-threonine
Step 1 of 1: threonine ammonia-lyase (EC 4.3.1.19). Genes: ilvA (CR159_16060, A0A2N4U1F0)
  L-threonine = 2-oxobutanoate + NH4(+) [RHEA:22108]

Sub-pathway: L-isoleucine from 2-oxobutanoate
Step 1 of 4: acetolactate synthase (EC 2.2.1.6). Genes: ilvB (CR159_08960, A0A2N4U533), ilvB (CR159_00895, A0A2N4U9C4), CR159_00900 (A0A2N4U9C8)
  2 pyruvate + H(+) = (2S)-2-acetolactate + CO2 [RHEA:25249]
Step 2 of 4: ketol-acid reductoisomerase (NADP(+)) (EC 1.1.1.86); ketol-acid reductoisomerase [NAD(P)(+)] (EC 1.1.1.383). Genes: ilvC (CR159_00905, A0A2N4U9B8)
  (2R)-2,3-dihydroxy-3-methylbutanoate + NADP(+) = (2S)-2-acetolactate + NADPH + H(+) [RHEA:22068]
  (2R,3R)-2,3-dihydroxy-3-methylpentanoate + NADP(+) = (S)-2-ethyl-2-hydroxy-3-oxobutanoate + NADPH + H(+) [RHEA:13493]
Step 3 of 4: dihydroxy-acid dehydratase (EC 4.2.1.9). Genes: ilvD (CR159_06825, A0A2N4U6T1)
  (2R)-2,3-dihydroxy-3-methylbutanoate = 3-methyl-2-oxobutanoate + H2O [RHEA:24809]
  (2R,3R)-2,3-dihydroxy-3-methylpentanoate = (S)-3-methyl-2-oxopentanoate + H2O [RHEA:27694]
Step 3 of 4: dihydroxy-acid dehydratase (EC 4.2.1.9). Genes: ilvD (CR159_09735, A0A2N4U4H9)
  (2R,3R)-2,3-dihydroxy-3-methylpentanoate = (S)-3-methyl-2-oxopentanoate + H2O [RHEA:27694]
  (2R)-2,3-dihydroxy-3-methylbutanoate = 3-methyl-2-oxobutanoate + H2O [RHEA:24809]
Step 4 of 4: branched-chain-amino-acid transaminase (EC 2.6.1.42). Genes: ilvE (CR159_00180, A0A2N4U915)
  L-valine + 2-oxoglutarate = 3-methyl-2-oxobutanoate + L-glutamate [RHEA:24813]
  L-isoleucine + 2-oxoglutarate = (S)-3-methyl-2-oxopentanoate + L-glutamate [RHEA:24801]
  L-leucine + 2-oxoglutarate = 4-methyl-2-oxopentanoate + L-glutamate [RHEA:18321]
